Cell cycle organisation > cytokinesis > endoplasmic reticulum (ER) reorganisation > regulatory E3 ubiquitin protein ligase (LUNAPARK)
Calamus simplicifolius, MapMan bin assignment (PLAZA 5.0)

Identifier: 13.4.5.3
Parent bin: Cell cycle organisation > cytokinesis > endoplasmic reticulum (ER) reorganisation

Genes assigned to this bin (3):
- CALSI_Maker00017229
- CALSI_Maker00035206
- CALSI_Maker00040180
